MapMan bin: Protein biosynthesis > mRNA quality control > Exon Junction complex (EJC) > core components
Species: Cenchrus purpureus
Database: MapMan bin assignment (PLAZA 5.0)
Identifier: 17.3.1.1
Parent bin: Protein biosynthesis > mRNA quality control > Exon Junction complex (EJC)
Child terms with annotated genes: Protein biosynthesis > mRNA quality control > Exon Junction complex (EJC) > core components > component Magoh (9); Protein biosynthesis > mRNA quality control > Exon Junction complex (EJC) > core components > component Y14 (6); Protein biosynthesis > mRNA quality control > Exon Junction complex (EJC) > core components > component CASC3 (6)

Protein biosynthesis > mRNA quality control > Exon Junction complex (EJC) > core components > component Magoh (9):
GWHGAORA004462, GWHGAORA007757, GWHGAORA007782, GWHGAORA007883, GWHGAORA013868, GWHGAORA035480, GWHGAORA035497, GWHGAORA047976, GWHGAORA047988

Protein biosynthesis > mRNA quality control > Exon Junction complex (EJC) > core components > component Y14 (6):
- GWHGAORA004388
- GWHGAORA020185
- GWHGAORA039384
- GWHGAORA039452
- GWHGAORA050436
- GWHGAORA050439

Protein biosynthesis > mRNA quality control > Exon Junction complex (EJC) > core components > component CASC3 (6):
- GWHGAORA003690
- GWHGAORA031821
- GWHGAORA032536
- GWHGAORA038648
- GWHGAORA043825
- GWHGAORA044631
